Phosphotransferase system (PTS) - Sphingobacterium daejeonense
KEGG pathway sdj02060
Organism: Sphingobacterium daejeonense (Prokaryotes > Bacteria > Bacteroidota > Sphingobacterium)
Derived from the reference map by orthology, which does not show that the pathway is active here.
Class: Environmental Information Processing > Membrane transport

## Interactions and regulation (reference wiring, genes placed by orthology)
  D-Glucose is linked to argG_1 (relation type not given).
  argG_1 is linked to D-Glucose 6-phosphate (relation type not given).
  Maltose/D-Glucose is linked to argG_1 (relation type not given).
  argG_1 is linked to Maltose 6'-phosphate/D-Glucose 6-phosphate (relation type not given).
  Arbutin/Salicin/Cellobiose is linked to argG_1 (relation type not given).
  argG_1 is linked to Arbutin 6-phosphate/Salicin 6-phosphate/6-Phospho-beta-D-glucosyl-(1,4)-D-glucose (relation type not given).
  alpha,alpha-Trehalose is linked to argG_1 (relation type not given).
  argG_1 is linked to alpha,alpha'-Trehalose 6-phosphate (relation type not given).
  N-Acetylmuramate is linked to argG_1 (relation type not given).
  argG_1 is linked to N-Acetylmuramic acid 6-phosphate (relation type not given).

## Genes
  argG_1 (NCTC13534_04707): Argininosuccinate synthase [K02777; EC 2.7.1.-]
